MapMan bin: Protein translocation > chloroplast > inner envelope TIC translocation system > co-chaperone (Tic40)
Species: Triticum aestivum
Database: MapMan bin assignment (PLAZA 5.0)
Identifier: 23.1.3.3
Parent bin: Protein translocation > chloroplast > inner envelope TIC translocation system

Genes assigned to this bin (3):
- LOC123053376 (protein TIC 40, chloroplastic)
- LOC123045531 (protein TIC 40, chloroplastic)
- LOC123189284 (protein TIC 40, chloroplastic)
